Tetrahydrofolate biosynthesis in Acromyrmex charruanus

Class: Cofactor biosynthesis. Proteins placed by automatic annotation (unreviewed entries).

Sub-pathway: 5,6,7,8-tetrahydrofolate from 7,8-dihydrofolate
Step 1 of 1: dihydrofolate reductase (EC 1.5.1.3). Genes: Dhfr (G6Z76_0000234, A0A836FPX9)
  (6S)-5,6,7,8-tetrahydrofolate + NADP(+) = 7,8-dihydrofolate + NADPH + H(+) [RHEA:15009]
